XMP biosynthesis via salvage pathway in Streptococcus symci

Class: Purine metabolism. Proteins placed by automatic annotation (unreviewed entries).

Sub-pathway: XMP from xanthine
Step 1 of 1: xanthine phosphoribosyltransferase (EC 2.4.2.22). Genes: xpt (FJN11_10260, A0A501P893)
  XMP + diphosphate = xanthine + 5-phospho-alpha-D-ribose 1-diphosphate [RHEA:10800]
